Organism: Helicobacter winghamensis. Proteins placed by automatic annotation (unreviewed entries).

Member: ribonucleoside-diphosphate reductase (EC 1.17.4.1). Genes: BCM31_05285 (A0A2N3PH51), BCM31_00810 (A0A2N3PKW4)
  a 2'-deoxyribonucleoside 5'-diphosphate + [thioredoxin]-disulfide + H2O = a ribonucleoside 5'-diphosphate + [thioredoxin]-dithiol [RHEA:23252]

Pathway: DNA replication (genetic information processing) in Helicobacter winghamensis.
